Base excision repair - Rhodococcus pseudokoreensis
KEGG pathway rpsk03410
Organism: Rhodococcus pseudokoreensis (Prokaryotes > Bacteria > Actinomycetota > Rhodococcus)
Genes are placed on KEGG's reference pathway by orthology. The organism may not use every step.
Class: Genetic Information Processing > Replication and repair

Genes:
- nth (JWS13_21535): endonuclease III [K10773; EC 3.2.2.-, 4.2.99.18]
- JWS13_08620: uracil-DNA glycosylase [K03648; EC 3.2.2.27]
- JWS13_20900: A/G-specific adenine glycosylase [K03575; EC 3.2.2.31]
- JWS13_41505: DNA-3-methyladenine glycosylase [K03652; EC 3.2.2.21]
- mutM (JWS13_08560): bifunctional DNA-formamidopyrimidine glycosylase/DNA-(apurinic or apyrimidinic site) lyase [K10563; EC 3.2.2.23, 4.2.99.18]
- JWS13_34145: Fpg/Nei family DNA glycosylase [K10563; EC 3.2.2.23, 4.2.99.18]
- JWS13_09800: Fpg/Nei family DNA glycosylase [K05522; EC 3.2.2.-, 4.2.99.18]
- JWS13_39360: Fpg/Nei family DNA glycosylase [K05522; EC 3.2.2.-, 4.2.99.18]
- JWS13_33710: DNA-3-methyladenine glycosylase 2 family protein [K01247; EC 3.2.2.21]
- JWS13_11335: DNA-3-methyladenine glycosylase I [K01246; EC 3.2.2.20]
- JWS13_11715: mismatch-specific DNA-glycosylase [K03649; EC 3.2.2.28]
- JWS13_11480: uracil-DNA glycosylase [K21929; EC 3.2.2.27]
- xth (JWS13_09960): exodeoxyribonuclease III [K01142; EC 3.1.11.2]
- xth (JWS13_34495): exodeoxyribonuclease III [K01142; EC 3.1.11.2]
- JWS13_43555: endonuclease/exonuclease/phosphatase family protein [K01142; EC 3.1.11.2]
- JWS13_36160: deoxyribonuclease IV [K01151; EC 3.1.21.2]
- polA (JWS13_41275): DNA polymerase I [K02335; EC 2.7.7.7]
- ligA (JWS13_08835): NAD-dependent DNA ligase LigA [K01972; EC 6.5.1.2]
